Organism: Lacicoccus qingdaonensis. Proteins placed by automatic annotation (unreviewed entries).

Sub-pathway: L-glutamate 5-semialdehyde from L-glutamate
Step 1 of 2: glutamate 5-kinase (EC 2.7.2.11). Genes: proB (SAMN05216216_11750, A0A1G9GHV4)
  L-glutamate + ATP = L-glutamyl 5-phosphate + ADP [RHEA:14877]
Step 2 of 2: glutamate-5-semialdehyde dehydrogenase (EC 1.2.1.41). Genes: proA (SAMN05216216_11751, A0A1G9GHX1)
  L-glutamate 5-semialdehyde + phosphate + NADP(+) = L-glutamyl 5-phosphate + NADPH + H(+) [RHEA:19541]

Sub-pathway: L-glutamate 5-semialdehyde from L-ornithine
Step 1 of 1: ornithine aminotransferase (EC 2.6.1.13). Genes: rocD (SAMN05216216_10866, A0A1G9EE40)
  a 2-oxocarboxylate + L-ornithine = L-glutamate 5-semialdehyde + an L-alpha-amino acid [RHEA:13877]

Sub-pathway: L-proline from L-glutamate 5-semialdehyde
Step 1 of 1: pyrroline-5-carboxylate reductase (EC 1.5.1.2). Genes: proC (SAMN05216216_103204, A0A1G9C2V3)
  L-proline + NADP(+) = (S)-1-pyrroline-5-carboxylate + NADPH + 2 H(+) [RHEA:14109]
  L-proline + NAD(+) = (S)-1-pyrroline-5-carboxylate + NADH + 2 H(+) [RHEA:14105]

Pathway: L-proline biosynthesis (amino-acid biosynthesis) in Lacicoccus qingdaonensis.
